One subsystem of AGORA2 Bacteroides uniformis ERR1022412, a genome-scale metabolic model of Bacteroides uniformis ERR1022412, version 2.01: 102 reactions and 12 genes.

1. enoyl-[acyl-carrier-protein] reductase (NADH) (n-C10:0), EC 1.3.1.9
   proton + Nicotinamide adenine dinucleotide - reduced + trans-Dec-2-enoyl-[acyl-carrier protein] -> Decanoyl-ACP (n-C10:0ACP) + Nicotinamide adenine dinucleotide  (cytosol)
   Genes: ERR1022412.contigs.RAST.CDS.2516
   MetaNetX MNXR68768

2. 3-oxoacyl-[acyl-carrier-protein] synthase (n-C12:0), EC 2.3.1.41
   Decanoyl-ACP (n-C10:0ACP) + proton + Malonyl-[acyl-carrier protein] -> 3-Oxododecanoyl-[acyl-carrier protein] + acyl carrier protein + Carbon dioxide  (cytosol)
   Genes: (ERR1022412.contigs.RAST.CDS.2327 or ERR1022412.contigs.RAST.CDS.205) and ERR1022412.contigs.RAST.CDS.1205
   MetaNetX MNXR81381

3. 3-oxoacyl-[acyl-carrier-protein] reductase (n-C12:0), EC 1.1.1.100
   3-Oxododecanoyl-[acyl-carrier protein] + proton + Nicotinamide adenine dinucleotide phosphate - reduced <-> (R)-3-Hydroxydodecanoyl-[acyl-carrier protein] + Nicotinamide adenine dinucleotide phosphate  (cytosol)
   Genes: ERR1022412.contigs.RAST.CDS.3735 or ERR1022412.contigs.RAST.CDS.2177
   MetaNetX MNXR68184

4. Fatty-acyl-ACP synthase (n-C14:0ACP), reversed
   acyl carrier protein + Carbon dioxide + Water + Myristoyl-ACP (n-C14:0ACP) + 2 Nicotinamide adenine dinucleotide phosphate -> Dodecanoyl-ACP (n-C12:0ACP) + 3 proton + Malonyl-[acyl-carrier protein] + 2 Nicotinamide adenine dinucleotide phosphate - reduced  (cytosol)
   MetaNetX MNXR55397

5. 3-oxoacyl-[acyl-carrier-protein] synthase (n-C14:0), EC 2.3.1.41
   Dodecanoyl-ACP (n-C12:0ACP) + proton + Malonyl-[acyl-carrier protein] -> 3-Oxotetradecanoyl-[acyl-carrier protein] + acyl carrier protein + Carbon dioxide  (cytosol)
   Genes: ERR1022412.contigs.RAST.CDS.1205 and (ERR1022412.contigs.RAST.CDS.2327 or ERR1022412.contigs.RAST.CDS.205)
   MetaNetX MNXR81382

6. 3-oxoacyl-[acyl-carrier-protein] reductase (n-C14:0), EC 1.1.1.100
   3-Oxotetradecanoyl-[acyl-carrier protein] + proton + Nicotinamide adenine dinucleotide phosphate - reduced <-> (R)-3-Hydroxytetradecanoyl-[acyl-carrier protein] + Nicotinamide adenine dinucleotide phosphate  (cytosol)
   Genes: ERR1022412.contigs.RAST.CDS.3735 or ERR1022412.contigs.RAST.CDS.2177
   MetaNetX MNXR68185

7. 3-oxoacyl-[acyl-carrier-protein] synthase (n-C10:0), EC 2.3.1.41
   proton + Malonyl-[acyl-carrier protein] + Octanoyl-ACP (n-C8:0ACP) -> 3-Oxodecanoyl-[acyl-carrier protein] + acyl carrier protein + Carbon dioxide  (cytosol)
   Genes: ERR1022412.contigs.RAST.CDS.1205 and (ERR1022412.contigs.RAST.CDS.205 or ERR1022412.contigs.RAST.CDS.2327)
   MetaNetX MNXR81380

8. 3-oxoacyl-[acyl-carrier-protein] reductase (n-C10:0), EC 1.1.1.100
   3-Oxodecanoyl-[acyl-carrier protein] + proton + Nicotinamide adenine dinucleotide phosphate - reduced <-> (R)-3-Hydroxydecanoyl-[acyl-carrier protein] + Nicotinamide adenine dinucleotide phosphate  (cytosol)
   Genes: ERR1022412.contigs.RAST.CDS.3735 or ERR1022412.contigs.RAST.CDS.2177
   MetaNetX MNXR68183

9. 10-methyl-undecanoyl-ACPmalonyl-[acyl-carrier-protein] C-acyltransferase (decarboxylating), EC 2.3.1.41
   10-methyl-undecanoyl-ACP + proton + Malonyl-[acyl-carrier protein] -> 12-methyl-3-oxo-tridecanoyl-ACP + acyl carrier protein + Carbon dioxide  (cytosol)
   Genes: (ERR1022412.contigs.RAST.CDS.205 or ERR1022412.contigs.RAST.CDS.2327) and ERR1022412.contigs.RAST.CDS.1205
   MetaNetX MNXR47572

10. 12-methyl-3-oxo-tridecanoyl-ACPNADP+ oxidoreductase, EC 1.1.1.100
   12-methyl-3-oxo-tridecanoyl-ACP + proton + Nicotinamide adenine dinucleotide phosphate - reduced <-> 12-methyl-3-hydroxy-tridecanoyl-ACP + Nicotinamide adenine dinucleotide phosphate  (cytosol)
   Genes: ERR1022412.contigs.RAST.CDS.3735 or ERR1022412.contigs.RAST.CDS.2177
   MetaNetX MNXR27700

11. 10-methyl-dodecanoyl-ACPmalonyl-[acyl-carrier-protein] C-acyltransferase (decarboxylating), EC 2.3.1.41
   10-methyl-dodecanoyl-ACP + proton + Malonyl-[acyl-carrier protein] -> 12-methyl-3-oxo-tetra-decanoyl-ACP + acyl carrier protein + Carbon dioxide  (cytosol)
   Genes: (ERR1022412.contigs.RAST.CDS.205 or ERR1022412.contigs.RAST.CDS.2327) and ERR1022412.contigs.RAST.CDS.1205
   MetaNetX MNXR47558

12. 12-methyl-3-oxo-tetra-decanoyl-ACPNADP+ oxidoreductase, EC 1.1.1.100
   12-methyl-3-oxo-tetra-decanoyl-ACP + proton + Nicotinamide adenine dinucleotide phosphate - reduced <-> 12-methyl-3-hydroxy-tetra-decanoyl-ACP + Nicotinamide adenine dinucleotide phosphate  (cytosol)
   Genes: ERR1022412.contigs.RAST.CDS.2177 or ERR1022412.contigs.RAST.CDS.3735
   MetaNetX MNXR27650

13. 12-methyl-3-hydroxy-tetra-decanoyl-ACP hydro-lyase, EC 4.2.1.59
   12-methyl-3-hydroxy-tetra-decanoyl-ACP -> 12-methyl-trans-tetra-dec-2-enoyl-ACP + Water  (cytosol)
   MetaNetX MNXR27651

14. 12-methyl-trans-tetra-dec-2-enoyl-ACPNAD+ oxidoreductase (A-specific), EC 1.3.1.9
   12-methyl-trans-tetra-dec-2-enoyl-ACP + proton + Nicotinamide adenine dinucleotide - reduced -> 12-methyl-tetra-decanoyl-ACP + Nicotinamide adenine dinucleotide  (cytosol)
   Genes: ERR1022412.contigs.RAST.CDS.2516
   MetaNetX MNXR27711

15. 12-methyl-tetra-decanoyl-ACPmalonyl-[acyl-carrier-protein] C-acyltransferase (decarboxylating), EC 2.3.1.41
   12-methyl-tetra-decanoyl-ACP + proton + Malonyl-[acyl-carrier protein] -> 14-methyl-3-oxo-hexa-decanoyl-ACP + acyl carrier protein + Carbon dioxide  (cytosol)
   Genes: ERR1022412.contigs.RAST.CDS.1205 and (ERR1022412.contigs.RAST.CDS.2327 or ERR1022412.contigs.RAST.CDS.205)
   MetaNetX MNXR47559

16. 14-methyl-3-oxo-hexa-decanoyl-ACPNADP+ oxidoreductase, EC 1.1.1.100
   14-methyl-3-oxo-hexa-decanoyl-ACP + proton + Nicotinamide adenine dinucleotide phosphate - reduced <-> 14-methyl-3-hydroxy-hexa-decanoyl-ACP + Nicotinamide adenine dinucleotide phosphate  (cytosol)
   Genes: ERR1022412.contigs.RAST.CDS.2177 or ERR1022412.contigs.RAST.CDS.3735
   MetaNetX MNXR27654

17. 14-methyl-3-hydroxy-hexa-decanoyl-ACP hydro-lyase, EC 4.2.1.59
   14-methyl-3-hydroxy-hexa-decanoyl-ACP -> 14-methyl-trans-hexa-dec-2-enoyl-ACP + Water  (cytosol)
   MetaNetX MNXR27655

18. 14-methyl-trans-hexa-dec-2-enoyl-ACPNAD+ oxidoreductase (A-specific), EC 1.3.1.9
   14-methyl-trans-hexa-dec-2-enoyl-ACP + proton + Nicotinamide adenine dinucleotide - reduced -> 14-methyl-hexa-decanoyl-ACP + Nicotinamide adenine dinucleotide  (cytosol)
   Genes: ERR1022412.contigs.RAST.CDS.2516
   MetaNetX MNXR27712

19. 11-methyl-dodecanoyl-ACPmalonyl-[acyl-carrier-protein] C-acyltransferase (decarboxylating), EC 2.3.1.41
   11-methyl-dodecanoyl-ACP + proton + Malonyl-[acyl-carrier protein] -> 13-methyl-3-oxo-tetra-decanoyl-ACP + acyl carrier protein + Carbon dioxide  (cytosol)
   Genes: (ERR1022412.contigs.RAST.CDS.205 or ERR1022412.contigs.RAST.CDS.2327) and ERR1022412.contigs.RAST.CDS.1205
   MetaNetX MNXR47565

20. 13-methyl-3-oxo-tetra-decanoyl-ACPNADP+ oxidoreductase, EC 1.1.1.100
   13-methyl-3-oxo-tetra-decanoyl-ACP + proton + Nicotinamide adenine dinucleotide phosphate - reduced <-> 13-methyl-3-hydroxy-tetra-decanoyl-ACP + Nicotinamide adenine dinucleotide phosphate  (cytosol)
   Genes: ERR1022412.contigs.RAST.CDS.2177 or ERR1022412.contigs.RAST.CDS.3735
   MetaNetX MNXR27675

21. 13-methyl-3-hydroxy-tetra-decanoyl-ACP hydro-lyase, EC 4.2.1.59
   13-methyl-3-hydroxy-tetra-decanoyl-ACP -> 13-methyl-trans-tetra-dec-2-enoyl-ACP + Water  (cytosol)
   MetaNetX MNXR27676

22. 13-methyl-trans-tetra-dec-2-enoyl-ACPNAD+ oxidoreductase (A-specific), EC 1.3.1.9
   13-methyl-trans-tetra-dec-2-enoyl-ACP + proton + Nicotinamide adenine dinucleotide - reduced -> 13-methyl-tetra-decanoyl-ACP + Nicotinamide adenine dinucleotide  (cytosol)
   Genes: ERR1022412.contigs.RAST.CDS.2516
   MetaNetX MNXR27717

23. 13-methyl-tetra-decanoyl-ACPmalonyl-[acyl-carrier-protein] C-acyltransferase (decarboxylating), EC 2.3.1.41
   13-methyl-tetra-decanoyl-ACP + proton + Malonyl-[acyl-carrier protein] -> 15-methyl-3-oxo-hexa-decanoyl-ACP + acyl carrier protein + Carbon dioxide  (cytosol)
   Genes: ERR1022412.contigs.RAST.CDS.1205 and (ERR1022412.contigs.RAST.CDS.2327 or ERR1022412.contigs.RAST.CDS.205)
   MetaNetX MNXR47566

24. 15-methyl-3-oxo-hexa-decanoyl-ACPNADP+ oxidoreductase, EC 1.1.1.100
   15-methyl-3-oxo-hexa-decanoyl-ACP + proton + Nicotinamide adenine dinucleotide phosphate - reduced <-> 15-methyl-3-hydroxy-hexa-decanoyl-ACP + Nicotinamide adenine dinucleotide phosphate  (cytosol)
   Genes: ERR1022412.contigs.RAST.CDS.3735 or ERR1022412.contigs.RAST.CDS.2177
   MetaNetX MNXR27679

25. 15-methyl-3-hydroxy-hexa-decanoyl-ACP hydro-lyase, EC 4.2.1.59
   15-methyl-3-hydroxy-hexa-decanoyl-ACP -> 15-methyl-trans-hexa-dec-2-enoyl-ACP + Water  (cytosol)
   MetaNetX MNXR27680

26. 15-methyl-trans-hexa-dec-2-enoyl-ACPNAD+ oxidoreductase (A-specific), EC 1.3.1.9
   15-methyl-trans-hexa-dec-2-enoyl-ACP + proton + Nicotinamide adenine dinucleotide - reduced -> 15-methyl-hexa-decanoyl-ACP + Nicotinamide adenine dinucleotide  (cytosol)
   Genes: ERR1022412.contigs.RAST.CDS.2516
   MetaNetX MNXR27718

27. 12-methyl-tridecanoyl-ACPmalonyl-[acyl-carrier-protein] C-acyltransferase (decarboxylating), EC 2.3.1.41
   12-methyl-tridecanoyl-ACP + proton + Malonyl-[acyl-carrier protein] -> 14-methyl-3-oxo-pentadecanoyl-ACP + acyl carrier protein + Carbon dioxide  (cytosol)
   Genes: (ERR1022412.contigs.RAST.CDS.205 or ERR1022412.contigs.RAST.CDS.2327) and ERR1022412.contigs.RAST.CDS.1205
   MetaNetX MNXR47573

28. 14-methyl-3-oxo-pentadecanoyl-ACPNADP+ oxidoreductase, EC 1.1.1.100
   14-methyl-3-oxo-pentadecanoyl-ACP + proton + Nicotinamide adenine dinucleotide phosphate - reduced <-> 14-methyl-3-hydroxy-pentadecanoyl-ACP + Nicotinamide adenine dinucleotide phosphate  (cytosol)
   Genes: ERR1022412.contigs.RAST.CDS.3735 or ERR1022412.contigs.RAST.CDS.2177
   MetaNetX MNXR27704

29. 3-oxoacyl-[acyl-carrier-protein] synthase (n-C16:0), EC 2.3.1.41
   proton + Malonyl-[acyl-carrier protein] + Myristoyl-ACP (n-C14:0ACP) -> 3-Oxohexadecanoyl-[acyl-carrier protein] + acyl carrier protein + Carbon dioxide  (cytosol)
   Genes: (ERR1022412.contigs.RAST.CDS.205 or ERR1022412.contigs.RAST.CDS.2327) and ERR1022412.contigs.RAST.CDS.1205
   MetaNetX MNXR81383

30. 3-oxoacyl-[acyl-carrier-protein] reductase (n-C16:0), EC 1.1.1.100
   3-Oxohexadecanoyl-[acyl-carrier protein] + proton + Nicotinamide adenine dinucleotide phosphate - reduced <-> R-3-hydroxypalmitoyl-[acyl-carrier protein] + Nicotinamide adenine dinucleotide phosphate  (cytosol)
   Genes: ERR1022412.contigs.RAST.CDS.2177 or ERR1022412.contigs.RAST.CDS.3735
   MetaNetX MNXR68186

31. 3-oxoacyl-[acyl-carrier-protein] synthase (n-C18:0), EC 2.3.1.41
   proton + Malonyl-[acyl-carrier protein] + Palmitoyl-ACP (n-C16:0ACP) -> 3-Oxooctadecanoyl-[acyl-carrier protein] + acyl carrier protein + Carbon dioxide  (cytosol)
   Genes: ERR1022412.contigs.RAST.CDS.1205 and (ERR1022412.contigs.RAST.CDS.2327 or ERR1022412.contigs.RAST.CDS.205)
   MetaNetX MNXR79893

32. 3-oxoacyl-[acyl-carrier-protein] reductase (n-C18:0), EC 1.1.1.100
   3-Oxooctadecanoyl-[acyl-carrier protein] + proton + Nicotinamide adenine dinucleotide phosphate - reduced <-> (R)-3-Hydroxyoctadecanoyl-[acyl-carrier protein] + Nicotinamide adenine dinucleotide phosphate  (cytosol)
   Genes: ERR1022412.contigs.RAST.CDS.2177 or ERR1022412.contigs.RAST.CDS.3735
   MetaNetX MNXR27735

33. 2-methylpropionyl-ACPmalonyl-[acyl-carrier-protein] C-acyltransferase (decarboxylating), EC 2.3.1.41
   2-methylpropionyl-ACP,isobutyryl-ACP + proton + Malonyl-[acyl-carrier protein] -> 4-methyl-3-oxo-pentanoyl-ACP + acyl carrier protein + Carbon dioxide  (cytosol)
   Genes: (ERR1022412.contigs.RAST.CDS.2327 or ERR1022412.contigs.RAST.CDS.205) and ERR1022412.contigs.RAST.CDS.1205
   MetaNetX MNXR47568

34. 4-methyl-3-oxo-pentanoyl-ACPNADP+ oxidoreductase, EC 1.1.1.100
   4-methyl-3-oxo-pentanoyl-ACP + proton + Nicotinamide adenine dinucleotide phosphate - reduced <-> 4-methyl-3-hydroxy-pentanoyl-ACP + Nicotinamide adenine dinucleotide phosphate  (cytosol)
   Genes: ERR1022412.contigs.RAST.CDS.3735 or ERR1022412.contigs.RAST.CDS.2177
   MetaNetX MNXR27684

35. 3-methylbutanoyl-ACPmalonyl-[acyl-carrier-protein] C-acyltransferase (decarboxylating), EC 2.3.1.41
   3-methylbutanoyl-ACP,isovaleryl-ACP + proton + Malonyl-[acyl-carrier protein] -> 5-methyl-3-oxo-hexanoyl-ACP + acyl carrier protein + Carbon dioxide  (cytosol)
   Genes: (ERR1022412.contigs.RAST.CDS.205 or ERR1022412.contigs.RAST.CDS.2327) and ERR1022412.contigs.RAST.CDS.1205
   MetaNetX MNXR47561

36. 5-methyl-3-oxo-hexanoyl-ACPNADP+ oxidoreductase, EC 1.1.1.100
   5-methyl-3-oxo-hexanoyl-ACP + proton + Nicotinamide adenine dinucleotide phosphate - reduced <-> 5-methyl-3-hydroxy-hexanoyl-ACP + Nicotinamide adenine dinucleotide phosphate  (cytosol)
   Genes: ERR1022412.contigs.RAST.CDS.2177 or ERR1022412.contigs.RAST.CDS.3735
   MetaNetX MNXR27659

37. 5-methyl-3-hydroxy-hexanoyl-ACP hydro-lyase, EC 4.2.1.59
   5-methyl-3-hydroxy-hexanoyl-ACP -> 5-methyl-trans-hex-2-enoyl-ACP + Water  (cytosol)
   MetaNetX MNXR27660

38. 5-methyl-trans-hex-2-enoyl-ACPNAD+ oxidoreductase (A-specific), EC 1.3.1.9
   5-methyl-trans-hex-2-enoyl-ACP + proton + Nicotinamide adenine dinucleotide - reduced -> 5-methyl-hexanoyl-ACP + Nicotinamide adenine dinucleotide  (cytosol)
   Genes: ERR1022412.contigs.RAST.CDS.2516
   MetaNetX MNXR27713

39. 5-methyl-hexanoyl-ACPmalonyl-[acyl-carrier-protein] C-acyltransferase (decarboxylating), EC 2.3.1.41
   5-methyl-hexanoyl-ACP + proton + Malonyl-[acyl-carrier protein] -> 7-methyl-3-oxo-octanoyl-ACP + acyl carrier protein + Carbon dioxide  (cytosol)
   Genes: (ERR1022412.contigs.RAST.CDS.2327 or ERR1022412.contigs.RAST.CDS.205) and ERR1022412.contigs.RAST.CDS.1205
   MetaNetX MNXR47562

40. 7-methyl-3-oxo-octanoyl-ACPNADP+ oxidoreductase, EC 1.1.1.100
   7-methyl-3-oxo-octanoyl-ACP + proton + Nicotinamide adenine dinucleotide phosphate - reduced <-> 7-methyl-3-hydroxy-octanoyl-ACP + Nicotinamide adenine dinucleotide phosphate  (cytosol)
   Genes: ERR1022412.contigs.RAST.CDS.2177 or ERR1022412.contigs.RAST.CDS.3735
   MetaNetX MNXR27663

41. 7-methyl-3-hydroxy-octanoyl-ACP hydro-lyase, EC 4.2.1.59
   7-methyl-3-hydroxy-octanoyl-ACP -> 7-methyl-trans-oct-2-enoyl-ACP + Water  (cytosol)
   MetaNetX MNXR27664

42. 7-methyl-trans-oct-2-enoyl-ACPNAD+ oxidoreductase (A-specific), EC 1.3.1.9
   7-methyl-trans-oct-2-enoyl-ACP + proton + Nicotinamide adenine dinucleotide - reduced -> 7-methyl-octanoyl-ACP + Nicotinamide adenine dinucleotide  (cytosol)
   Genes: ERR1022412.contigs.RAST.CDS.2516
   MetaNetX MNXR27714

43. 7-methyl-octanoyl-ACPmalonyl-[acyl-carrier-protein] C-acyltransferase (decarboxylating), EC 2.3.1.41
   7-methyl-octanoyl-ACP + proton + Malonyl-[acyl-carrier protein] -> 9-methyl-3-oxo-decanoyl-ACP + acyl carrier protein + Carbon dioxide  (cytosol)
   Genes: (ERR1022412.contigs.RAST.CDS.2327 or ERR1022412.contigs.RAST.CDS.205) and ERR1022412.contigs.RAST.CDS.1205
   MetaNetX MNXR47563

44. 9-methyl-3-oxo-decanoyl-ACPNADP+ oxidoreductase, EC 1.1.1.100
   9-methyl-3-oxo-decanoyl-ACP + proton + Nicotinamide adenine dinucleotide phosphate - reduced <-> 9-methyl-3-hydroxy-decanoyl-ACP + Nicotinamide adenine dinucleotide phosphate  (cytosol)
   Genes: ERR1022412.contigs.RAST.CDS.2177 or ERR1022412.contigs.RAST.CDS.3735
   MetaNetX MNXR27667

45. 9-methyl-3-hydroxy-decanoyl-ACP hydro-lyase, EC 4.2.1.59
   9-methyl-3-hydroxy-decanoyl-ACP -> 9-methyl-trans-dec-2-enoyl-ACP + Water  (cytosol)
   MetaNetX MNXR27668

46. 9-methyl-trans-dec-2-enoyl-ACPNAD+ oxidoreductase (A-specific), EC 1.3.1.9
   9-methyl-trans-dec-2-enoyl-ACP + proton + Nicotinamide adenine dinucleotide - reduced -> 9-methyl-decanoyl-ACP + Nicotinamide adenine dinucleotide  (cytosol)
   Genes: ERR1022412.contigs.RAST.CDS.2516
   MetaNetX MNXR27715

47. 9-methyl-decanoyl-ACPmalonyl-[acyl-carrier-protein] C-acyltransferase (decarboxylating), EC 2.3.1.41
   9-methyl-decanoyl-ACP + proton + Malonyl-[acyl-carrier protein] -> 11-methyl-3-oxo-dodecanoyl-ACP + acyl carrier protein + Carbon dioxide  (cytosol)
   Genes: (ERR1022412.contigs.RAST.CDS.2327 or ERR1022412.contigs.RAST.CDS.205) and ERR1022412.contigs.RAST.CDS.1205
   MetaNetX MNXR47564

48. 11-methyl-3-oxo-dodecanoyl-ACPNADP+ oxidoreductase, EC 1.1.1.100
   11-methyl-3-oxo-dodecanoyl-ACP + proton + Nicotinamide adenine dinucleotide phosphate - reduced <-> 11-methyl-3-hydroxy-dodecanoyl-ACP + Nicotinamide adenine dinucleotide phosphate  (cytosol)
   Genes: ERR1022412.contigs.RAST.CDS.2177 or ERR1022412.contigs.RAST.CDS.3735
   MetaNetX MNXR27671

49. 11-methyl-3-hydroxy-dodecanoyl-ACP hydro-lyase, EC 4.2.1.59
   11-methyl-3-hydroxy-dodecanoyl-ACP -> 11-methyl-trans-dodec-2-enoyl-ACP + Water  (cytosol)
   MetaNetX MNXR27672

50. 11-methyl-trans-dodec-2-enoyl-ACPNAD+ oxidoreductase (A-specific), EC 1.3.1.9
   11-methyl-trans-dodec-2-enoyl-ACP + proton + Nicotinamide adenine dinucleotide - reduced -> 11-methyl-dodecanoyl-ACP + Nicotinamide adenine dinucleotide  (cytosol)
   Genes: ERR1022412.contigs.RAST.CDS.2516
   MetaNetX MNXR27716

51. 4-methyl-3-oxo-hexanoyl-ACPmalonyl-[acyl-carrier-protein] C-acyltransferase (decarboxylating), EC 2.3.1.41
   2-methylbutanoyl-ACP,2-methylbutyryl-ACP + proton + Malonyl-[acyl-carrier protein] -> 4-methyl-3-oxo-hexanoyl-ACP + acyl carrier protein + Carbon dioxide  (cytosol)
   Genes: ERR1022412.contigs.RAST.CDS.1205 and (ERR1022412.contigs.RAST.CDS.2327 or ERR1022412.contigs.RAST.CDS.205)
   MetaNetX MNXR47554

52. 4-methyl-3-oxo-hexanoyl-ACPNADP+ oxidoreductase, EC 1.1.1.100
   4-methyl-3-oxo-hexanoyl-ACP + proton + Nicotinamide adenine dinucleotide phosphate - reduced <-> 4-methyl-3-hydroxy-hexanoyl-ACP + Nicotinamide adenine dinucleotide phosphate  (cytosol)
   Genes: ERR1022412.contigs.RAST.CDS.3735 or ERR1022412.contigs.RAST.CDS.2177
   MetaNetX MNXR27634

53. 4-methyl-3-hydroxy-hexanoyl-ACP hydro-lyase, EC 4.2.1.59
   4-methyl-3-hydroxy-hexanoyl-ACP -> 4-methyl-trans-hex-2-enoyl-ACP + Water  (cytosol)
   MetaNetX MNXR27635

54. 4-methyl-trans-hex-2-enoyl-ACPNAD+ oxidoreductase (A-specific), EC 1.3.1.9
   4-methyl-trans-hex-2-enoyl-ACP + proton + Nicotinamide adenine dinucleotide - reduced -> 4-methyl-hexanoyl-ACP + Nicotinamide adenine dinucleotide  (cytosol)
   Genes: ERR1022412.contigs.RAST.CDS.2516
   MetaNetX MNXR27707

55. 4-methyl-hexanoyl-ACPmalonyl-[acyl-carrier-protein] C-acyltransferase (decarboxylating), EC 2.3.1.41
   4-methyl-hexanoyl-ACP + proton + Malonyl-[acyl-carrier protein] -> 6-methyl-3-oxo-octanoyl-ACP + acyl carrier protein + Carbon dioxide  (cytosol)
   Genes: ERR1022412.contigs.RAST.CDS.1205 and (ERR1022412.contigs.RAST.CDS.205 or ERR1022412.contigs.RAST.CDS.2327)
   MetaNetX MNXR47555

56. 6-methyl-3-oxo-octanoyl-ACPNADP+ oxidoreductase, EC 1.1.1.100
   6-methyl-3-oxo-octanoyl-ACP + proton + Nicotinamide adenine dinucleotide phosphate - reduced <-> 6-methyl-3-hydroxy-octanoyl-ACP + Nicotinamide adenine dinucleotide phosphate  (cytosol)
   Genes: ERR1022412.contigs.RAST.CDS.3735 or ERR1022412.contigs.RAST.CDS.2177
   MetaNetX MNXR27638

57. 6-methyl-3-hydroxy-octanoyl-ACP hydro-lyase, EC 4.2.1.59
   6-methyl-3-hydroxy-octanoyl-ACP -> 6-methyl-trans-oct-2-enoyl-ACP + Water  (cytosol)
   MetaNetX MNXR27639

58. 6-methyl-trans-oct-2-enoyl-ACPNAD+ oxidoreductase (A-specific), EC 1.3.1.9
   6-methyl-trans-oct-2-enoyl-ACP + proton + Nicotinamide adenine dinucleotide - reduced -> 6-methyl-octanoyl-ACP + Nicotinamide adenine dinucleotide  (cytosol)
   Genes: ERR1022412.contigs.RAST.CDS.2516
   MetaNetX MNXR27708

59. 6-methyl-octanoyl-ACPmalonyl-[acyl-carrier-protein] C-acyltransferase (decarboxylating), EC 2.3.1.41
   6-methyl-octanoyl-ACP + proton + Malonyl-[acyl-carrier protein] -> 8-methyl-3-oxo-decanoyl-ACP + acyl carrier protein + Carbon dioxide  (cytosol)
   Genes: (ERR1022412.contigs.RAST.CDS.205 or ERR1022412.contigs.RAST.CDS.2327) and ERR1022412.contigs.RAST.CDS.1205
   MetaNetX MNXR47556

60. 8-methyl-3-oxo-decanoyl-ACPNADP+ oxidoreductase, EC 1.1.1.100
   8-methyl-3-oxo-decanoyl-ACP + proton + Nicotinamide adenine dinucleotide phosphate - reduced <-> 8-methyl-3-hydroxy-decanoyl-ACP + Nicotinamide adenine dinucleotide phosphate  (cytosol)
   Genes: ERR1022412.contigs.RAST.CDS.3735 or ERR1022412.contigs.RAST.CDS.2177
   MetaNetX MNXR27642

61. 8-methyl-3-hydroxy-decanoyl-ACP hydro-lyase, EC 4.2.1.59
   8-methyl-3-hydroxy-decanoyl-ACP -> 8-methyl-trans-dec-2-enoyl-ACP + Water  (cytosol)
   MetaNetX MNXR27643

62. 8-methyl-trans-dec-2-enoyl-ACPNAD+ oxidoreductase (A-specific), EC 1.3.1.9
   8-methyl-trans-dec-2-enoyl-ACP + proton + Nicotinamide adenine dinucleotide - reduced -> 8-methyl-decanoyl-ACP + Nicotinamide adenine dinucleotide  (cytosol)
   Genes: ERR1022412.contigs.RAST.CDS.2516
   MetaNetX MNXR27709

63. 8-methyl-decanoyl-ACPmalonyl-[acyl-carrier-protein] C-acyltransferase (decarboxylating), EC 2.3.1.41
   8-methyl-decanoyl-ACP + proton + Malonyl-[acyl-carrier protein] -> 10-methyl-3-oxo-dodecanoyl-ACP + acyl carrier protein + Carbon dioxide  (cytosol)
   Genes: ERR1022412.contigs.RAST.CDS.1205 and (ERR1022412.contigs.RAST.CDS.2327 or ERR1022412.contigs.RAST.CDS.205)
   MetaNetX MNXR47557

64. 10-methyl-3-oxo-dodecanoyl-ACPNADP+ oxidoreductase, EC 1.1.1.100
   10-methyl-3-oxo-dodecanoyl-ACP + proton + Nicotinamide adenine dinucleotide phosphate - reduced <-> 10-methyl-3-hydroxy-dodecanoyl-ACP + Nicotinamide adenine dinucleotide phosphate  (cytosol)
   Genes: ERR1022412.contigs.RAST.CDS.2177 or ERR1022412.contigs.RAST.CDS.3735
   MetaNetX MNXR27646

65. 10-methyl-3-hydroxy-dodecanoyl-ACP hydro-lyase, EC 4.2.1.59
   10-methyl-3-hydroxy-dodecanoyl-ACP -> 10-methyl-trans-dodec-2-enoyl-ACP + Water  (cytosol)
   MetaNetX MNXR27647

66. 10-methyl-trans-dodec-2-enoyl-ACPNAD+ oxidoreductase (A-specific), EC 1.3.1.9
   10-methyl-trans-dodec-2-enoyl-ACP + proton + Nicotinamide adenine dinucleotide - reduced -> 10-methyl-dodecanoyl-ACP + Nicotinamide adenine dinucleotide  (cytosol)
   Genes: ERR1022412.contigs.RAST.CDS.2516
   MetaNetX MNXR27710

67. 4-methyl-pentanoyl-ACPmalonyl-[acyl-carrier-protein] C-acyltransferase (decarboxylating), EC 2.3.1.41
   4-methyl-pentanoyl-ACP + proton + Malonyl-[acyl-carrier protein] -> 6-methyl-3-oxo-heptanoyl-ACP + acyl carrier protein + Carbon dioxide  (cytosol)
   Genes: ERR1022412.contigs.RAST.CDS.1205 and (ERR1022412.contigs.RAST.CDS.2327 or ERR1022412.contigs.RAST.CDS.205)
   MetaNetX MNXR47569

68. 6-methyl-3-oxo-heptanoyl-ACPNADP+ oxidoreductase, EC 1.1.1.100
   6-methyl-3-oxo-heptanoyl-ACP + proton + Nicotinamide adenine dinucleotide phosphate - reduced <-> 6-methyl-3-hydroxy-heptanoyl-ACP + Nicotinamide adenine dinucleotide phosphate  (cytosol)
   Genes: ERR1022412.contigs.RAST.CDS.2177 or ERR1022412.contigs.RAST.CDS.3735
   MetaNetX MNXR27688

69. 3-oxoacyl-[acyl-carrier-protein] synthase (n-C6:0), EC 2.3.1.41
   Butyryl-ACP (n-C4:0ACP) + proton + Malonyl-[acyl-carrier protein] -> 3-Oxohexanoyl-[acyl-carrier protein] + acyl carrier protein + Carbon dioxide  (cytosol)
   Genes: (ERR1022412.contigs.RAST.CDS.205 or ERR1022412.contigs.RAST.CDS.2327) and ERR1022412.contigs.RAST.CDS.1205
   MetaNetX MNXR81385

70. 3-oxoacyl-[acyl-carrier-protein] reductase (n-C6:0), EC 1.1.1.100
   3-Oxohexanoyl-[acyl-carrier protein] + proton + Nicotinamide adenine dinucleotide phosphate - reduced <-> (R)-3-Hydroxyhexanoyl-[acyl-carrier protein] + Nicotinamide adenine dinucleotide phosphate  (cytosol)
   Genes: ERR1022412.contigs.RAST.CDS.2177 or ERR1022412.contigs.RAST.CDS.3735
   MetaNetX MNXR68190

71. 6-methyl-heptanoyl-ACPmalonyl-[acyl-carrier-protein] C-acyltransferase (decarboxylating), EC 2.3.1.41
   6-methyl-heptanoyl-ACP + proton + Malonyl-[acyl-carrier protein] -> 8-methyl-3-oxo-nonanoyl-ACP + acyl carrier protein + Carbon dioxide  (cytosol)
   Genes: ERR1022412.contigs.RAST.CDS.1205 and (ERR1022412.contigs.RAST.CDS.2327 or ERR1022412.contigs.RAST.CDS.205)
   MetaNetX MNXR47570

72. 8-methyl-3-oxo-nonanoyl-ACPNADP+ oxidoreductase, EC 1.1.1.100
   8-methyl-3-oxo-nonanoyl-ACP + proton + Nicotinamide adenine dinucleotide phosphate - reduced <-> 8-methyl-3-hydroxy-nonanoyl-ACP + Nicotinamide adenine dinucleotide phosphate  (cytosol)
   Genes: ERR1022412.contigs.RAST.CDS.2177 or ERR1022412.contigs.RAST.CDS.3735
   MetaNetX MNXR27692

73. 3-oxoacyl-[acyl-carrier-protein] synthase (n-C8:0), EC 2.3.1.41
   proton + Hexanoyl-ACP (n-C6:0ACP) + Malonyl-[acyl-carrier protein] -> 3-Oxooctanoyl-[acyl-carrier protein] + acyl carrier protein + Carbon dioxide  (cytosol)
   Genes: (ERR1022412.contigs.RAST.CDS.205 or ERR1022412.contigs.RAST.CDS.2327) and ERR1022412.contigs.RAST.CDS.1205
   MetaNetX MNXR81386

74. 3-oxoacyl-[acyl-carrier-protein] reductase (n-C8:0), EC 1.1.1.100
   3-Oxooctanoyl-[acyl-carrier protein] + proton + Nicotinamide adenine dinucleotide phosphate - reduced <-> (R)-3-Hydroxyoctanoyl-[acyl-carrier protein] + Nicotinamide adenine dinucleotide phosphate  (cytosol)
   Genes: ERR1022412.contigs.RAST.CDS.3735 or ERR1022412.contigs.RAST.CDS.2177
   MetaNetX MNXR68191

75. 8-methyl-nonanoyl-ACPmalonyl-[acyl-carrier-protein] C-acyltransferase (decarboxylating), EC 2.3.1.41
   8-methyl-nonanoyl-ACP + proton + Malonyl-[acyl-carrier protein] -> 10-methyl-3-oxo-undecanoyl-ACP + acyl carrier protein + Carbon dioxide  (cytosol)
   Genes: (ERR1022412.contigs.RAST.CDS.205 or ERR1022412.contigs.RAST.CDS.2327) and ERR1022412.contigs.RAST.CDS.1205
   MetaNetX MNXR47571

76. 10-methyl-3-oxo-undecanoyl-ACPNADP+ oxidoreductase, EC 1.1.1.100
   10-methyl-3-oxo-undecanoyl-ACP + proton + Nicotinamide adenine dinucleotide phosphate - reduced <-> 10-methyl-3-hydroxy-undecanoyl-ACP + Nicotinamide adenine dinucleotide phosphate  (cytosol)
   Genes: ERR1022412.contigs.RAST.CDS.3735 or ERR1022412.contigs.RAST.CDS.2177
   MetaNetX MNXR27696

77. beta-ketoacyl-ACP synthase, EC 2.3.1.41
   Acetyl-ACP + proton + Malonyl-[acyl-carrier protein] -> acyl carrier protein + Acetoacetyl-ACP + Carbon dioxide  (cytosol)
   Genes: ERR1022412.contigs.RAST.CDS.1205 and (ERR1022412.contigs.RAST.CDS.2327 or ERR1022412.contigs.RAST.CDS.205)
   MetaNetX MNXR83172

78. 3-oxoacyl-[acyl-carrier-protein] reductase (n-C4:0), EC 1.1.1.100
   Acetoacetyl-ACP + proton + Nicotinamide adenine dinucleotide phosphate - reduced <-> (3R)-3-Hydroxyacyl-[acyl-carrier protein] + Nicotinamide adenine dinucleotide phosphate  (cytosol)
   Genes: ERR1022412.contigs.RAST.CDS.3735 or ERR1022412.contigs.RAST.CDS.2177
   MetaNetX MNXR74285

79. 10-methyl-trans-undec-2-enoyl-ACPNAD+ oxidoreductase (A-specific), EC 1.3.1.9
   10-methyl-trans-undec-2-enoyl-ACP + proton + Nicotinamide adenine dinucleotide - reduced -> 10-methyl-undecanoyl-ACP + Nicotinamide adenine dinucleotide  (cytosol)
   Genes: ERR1022412.contigs.RAST.CDS.2516
   MetaNetX MNXR27722

80. enoyl-[acyl-carrier-protein] reductase (NADH) (n-C12:0), EC 1.3.1.9
   proton + Nicotinamide adenine dinucleotide - reduced + trans-Dodec-2-enoyl-[acyl-carrier protein] -> Dodecanoyl-ACP (n-C12:0ACP) + Nicotinamide adenine dinucleotide  (cytosol)
   Genes: ERR1022412.contigs.RAST.CDS.2516
   MetaNetX MNXR68770

81. 12-methyl-trans-tridec-2-enoyl-ACPNAD+ oxidoreductase (A-specific), EC 1.3.1.9
   12-methyl-trans-tridec-2-enoyl-ACP + proton + Nicotinamide adenine dinucleotide - reduced -> 12-methyl-tridecanoyl-ACP + Nicotinamide adenine dinucleotide  (cytosol)
   Genes: ERR1022412.contigs.RAST.CDS.2516
   MetaNetX MNXR27723

82. enoyl-[acyl-carrier-protein] reductase (NADH) (n-C14:0), EC 1.3.1.9
   proton + Nicotinamide adenine dinucleotide - reduced + trans-Tetradec-2-enoyl-[acyl-carrier protein] -> Myristoyl-ACP (n-C14:0ACP) + Nicotinamide adenine dinucleotide  (cytosol)
   Genes: ERR1022412.contigs.RAST.CDS.2516
   MetaNetX MNXR68773

83. 14-methyl-trans-pentadec-2-enoyl-ACPNAD+ oxidoreductase (A-specific), EC 1.3.1.9
   14-methyl-trans-pentadec-2-enoyl-ACP + proton + Nicotinamide adenine dinucleotide - reduced -> 14-methyl-pentadecanoyl-ACP + Nicotinamide adenine dinucleotide  (cytosol)
   Genes: ERR1022412.contigs.RAST.CDS.2516
   MetaNetX MNXR27724

84. enoyl-[acyl-carrier-protein] reductase (NADH) (n-C16:0), EC 1.3.1.9
   proton + Nicotinamide adenine dinucleotide - reduced + trans-Hexadec-2-enoyl-[acyl-carrier protein] -> Nicotinamide adenine dinucleotide + Palmitoyl-ACP (n-C16:0ACP)  (cytosol)
   Genes: ERR1022412.contigs.RAST.CDS.2516
   MetaNetX MNXR74372

85. enoyl-[acyl-carrier-protein] reductase (NADH) (n-C18:0), EC 1.3.1.9
   proton + Nicotinamide adenine dinucleotide - reduced + trans-octadec-2-enoyl-[acyl-carrier protein] -> Nicotinamide adenine dinucleotide + Octadecanoyl-ACP (n-C18:0ACP)  (cytosol)
   Genes: ERR1022412.contigs.RAST.CDS.2516
   MetaNetX MNXR27738

86. enoyl-[acyl-carrier-protein] reductase (NADH) (n-C4:0), EC 1.3.1.9
   But-2-enoyl-[acyl-carrier protein] + proton + Nicotinamide adenine dinucleotide - reduced -> Butyryl-ACP (n-C4:0ACP) + Nicotinamide adenine dinucleotide  (cytosol)
   Genes: ERR1022412.contigs.RAST.CDS.2516

87. 4-methyl-trans-pent-2-enoyl-ACPNAD+ oxidoreductase (A-specific), EC 1.3.1.9
   4-methyl-trans-pent-2-enoyl-ACP + proton + Nicotinamide adenine dinucleotide - reduced -> 4-methyl-pentanoyl-ACP + Nicotinamide adenine dinucleotide  (cytosol)
   Genes: ERR1022412.contigs.RAST.CDS.2516
   MetaNetX MNXR27719

88. enoyl-[acyl-carrier-protein] reductase (NADH) (n-C6:0), EC 1.3.1.9
   proton + Nicotinamide adenine dinucleotide - reduced + trans-Hex-2-enoyl-[acyl-carrier protein] -> Hexanoyl-ACP (n-C6:0ACP) + Nicotinamide adenine dinucleotide  (cytosol)
   Genes: ERR1022412.contigs.RAST.CDS.2516
   MetaNetX MNXR68780

89. 6-methyl-trans-hept-2-enoyl-ACPNAD+ oxidoreductase (A-specific), EC 1.3.1.9
   6-methyl-trans-hept-2-enoyl-ACP + proton + Nicotinamide adenine dinucleotide - reduced -> 6-methyl-heptanoyl-ACP + Nicotinamide adenine dinucleotide  (cytosol)
   Genes: ERR1022412.contigs.RAST.CDS.2516
   MetaNetX MNXR27720

90. enoyl-[acyl-carrier-protein] reductase (NADH) (n-C8:0), EC 1.3.1.9
   proton + Nicotinamide adenine dinucleotide - reduced + trans-Oct-2-enoyl-[acyl-carrier protein] -> Nicotinamide adenine dinucleotide + Octanoyl-ACP (n-C8:0ACP)  (cytosol)
   Genes: ERR1022412.contigs.RAST.CDS.2516
   MetaNetX MNXR68782

91. 8-methyl-trans-non-2-enoyl-ACPNAD+ oxidoreductase (A-specific), EC 1.3.1.9
   8-methyl-trans-non-2-enoyl-ACP + proton + Nicotinamide adenine dinucleotide - reduced -> 8-methyl-nonanoyl-ACP + Nicotinamide adenine dinucleotide  (cytosol)
   Genes: ERR1022412.contigs.RAST.CDS.2516
   MetaNetX MNXR27721

92. Fatty-Acid- Coenzyme A Ligase (Tetradecanoate), EC 6.2.1.3
   ATP + Coenzyme A + tetradecanoate (n-C14:0) -> AMP + Diphosphate + Tetradecanoyl-CoA (n-C14:0CoA)  (cytosol)
   Genes: ERR1022412.contigs.RAST.CDS.2157 or ERR1022412.contigs.RAST.CDS.1928 or ERR1022412.contigs.RAST.CDS.2176 or ERR1022412.contigs.RAST.CDS.1784 or ERR1022412.contigs.RAST.CDS.3783 or ERR1022412.contigs.RAST.CDS.830

93. C160 Fatty Acid Activation, EC 6.2.1.3
   ATP + Coenzyme A + Hexadecanoate (n-C16:0) -> AMP + Palmitoyl-CoA (n-C16:0CoA) + Diphosphate  (cytosol)
   Genes: ERR1022412.contigs.RAST.CDS.3783 or ERR1022412.contigs.RAST.CDS.830 or ERR1022412.contigs.RAST.CDS.2157 or ERR1022412.contigs.RAST.CDS.1928 or ERR1022412.contigs.RAST.CDS.1784 or ERR1022412.contigs.RAST.CDS.2176

94. Fatty-Acid- Coenzyme A Ligase (Hexadecenoate)
   ATP + Coenzyme A + Hexadecenoate (n-C16:1) <-> AMP + Hexadecenoyl-CoA (n-C16:1CoA) + Diphosphate  (cytosol)
   Genes: ERR1022412.contigs.RAST.CDS.2157 or ERR1022412.contigs.RAST.CDS.1928 or ERR1022412.contigs.RAST.CDS.2176 or ERR1022412.contigs.RAST.CDS.1784 or ERR1022412.contigs.RAST.CDS.3783 or ERR1022412.contigs.RAST.CDS.830
   MetaNetX MNXR99156

95. C180 Fatty Acid Activation, EC 6.2.1.3
   ATP + Coenzyme A + octadecanoate (n-C18:0) -> AMP + Diphosphate + Stearoyl-CoA (n-C18:0CoA)  (cytosol)
   Genes: ERR1022412.contigs.RAST.CDS.830 or ERR1022412.contigs.RAST.CDS.3783 or ERR1022412.contigs.RAST.CDS.1784 or ERR1022412.contigs.RAST.CDS.2176 or ERR1022412.contigs.RAST.CDS.1928 or ERR1022412.contigs.RAST.CDS.2157

96. C181 Fatty Acid Activation, EC 6.2.1.3
   ATP + Coenzyme A + octadecenoate (n-C18:1) -> AMP + Octadecenoyl-CoA (n-C18:1CoA) + Diphosphate  (cytosol)
   Genes: ERR1022412.contigs.RAST.CDS.3783 or ERR1022412.contigs.RAST.CDS.830 or ERR1022412.contigs.RAST.CDS.2157 or ERR1022412.contigs.RAST.CDS.1784 or ERR1022412.contigs.RAST.CDS.2176 or ERR1022412.contigs.RAST.CDS.1928

97. fatty-acid--CoA ligase (ANTEISO15), EC 6.2.1.3
   ATP + Coenzyme A + Fatty acid (Anteiso-C15:0) <-> fa4coa,Anteiso-C15:0 CoA Anteisopentadecanoyl-CoA + AMP + Diphosphate  (cytosol)
   Genes: ERR1022412.contigs.RAST.CDS.3783 or ERR1022412.contigs.RAST.CDS.830 or ERR1022412.contigs.RAST.CDS.2157 or ERR1022412.contigs.RAST.CDS.2176 or ERR1022412.contigs.RAST.CDS.1784 or ERR1022412.contigs.RAST.CDS.1928
   MetaNetX MNXR27602

98. fatty-acid--CoA ligase (ANTEISO17), EC 6.2.1.3
   ATP + Coenzyme A + Fatty acid (Anteiso-C17:0) <-> fa12coa,Anteiso-C17:0 CoA Anteisoheptadecanoyl-CoA + AMP + Diphosphate  (cytosol)
   Genes: ERR1022412.contigs.RAST.CDS.3783 or ERR1022412.contigs.RAST.CDS.830 or ERR1022412.contigs.RAST.CDS.2157 or ERR1022412.contigs.RAST.CDS.1928 or ERR1022412.contigs.RAST.CDS.2176 or ERR1022412.contigs.RAST.CDS.1784
   MetaNetX MNXR27605

99. fatty-acid--CoA ligase (ISO14), EC 6.2.1.3
   ATP + Coenzyme A + Fatty acid (Iso-C14:0) <-> AMP + fa1coa,Iso-C14:0 CoA Isotetradecanoyl-CoA + Diphosphate  (cytosol)
   Genes: ERR1022412.contigs.RAST.CDS.830 or ERR1022412.contigs.RAST.CDS.3783 or ERR1022412.contigs.RAST.CDS.1784 or ERR1022412.contigs.RAST.CDS.2176 or ERR1022412.contigs.RAST.CDS.1928 or ERR1022412.contigs.RAST.CDS.2157
   MetaNetX MNXR27601

100. fatty-acid--CoA ligase (ISO15), EC 6.2.1.3
   ATP + Coenzyme A + Fatty acid (Iso-C15:0) <-> AMP + fa3coa,Iso-C15:0 CoA Isopentadecanoyl-CoA + Diphosphate  (cytosol)
   Genes: ERR1022412.contigs.RAST.CDS.830 or ERR1022412.contigs.RAST.CDS.3783 or ERR1022412.contigs.RAST.CDS.2176 or ERR1022412.contigs.RAST.CDS.1784 or ERR1022412.contigs.RAST.CDS.1928 or ERR1022412.contigs.RAST.CDS.2157
   MetaNetX MNXR27603

101. fatty-acid--CoA ligase (ISO16), EC 6.2.1.3
   ATP + Coenzyme A + Fatty acid (iso-C16:0) <-> AMP + fa6coa,Iso-C16:0 CoA Isohexadecanoyl-CoA + Diphosphate  (cytosol)
   Genes: ERR1022412.contigs.RAST.CDS.1928 or ERR1022412.contigs.RAST.CDS.1784 or ERR1022412.contigs.RAST.CDS.2176 or ERR1022412.contigs.RAST.CDS.2157 or ERR1022412.contigs.RAST.CDS.830 or ERR1022412.contigs.RAST.CDS.3783
   MetaNetX MNXR27604

102. fatty-acid--CoA ligase (ISO17), EC 6.2.1.3
   ATP + Coenzyme A + Fatty acid (Iso-C17:0) <-> AMP + fa11coa, Iso-C17:0 CoA Isoheptadecanoyl-CoA + Diphosphate  (cytosol)
   Genes: ERR1022412.contigs.RAST.CDS.3783 or ERR1022412.contigs.RAST.CDS.830 or ERR1022412.contigs.RAST.CDS.2157 or ERR1022412.contigs.RAST.CDS.2176 or ERR1022412.contigs.RAST.CDS.1784 or ERR1022412.contigs.RAST.CDS.1928
   MetaNetX MNXR27606

Subsystem: Fatty acid synthesis